Lipoprotein biosynthesis (diacylglyceryl transfer) in Shewanella baltica OS155

Class: Protein modification. Proteins placed by automatic annotation (unreviewed entries).

Member: phosphatidylglycerol--prolipoprotein diacylglyceryl transferase (EC 2.5.1.145). Genes: lgt (Sbal_0647, A3D0B3), lgt (Sbal_1187, A3D1U2)
  L-cysteinyl-[prolipoprotein] + a 1,2-diacyl-sn-glycero-3-phospho-(1'-sn-glycerol) = an S-1,2-diacyl-sn-glyceryl-L-cysteinyl-[prolipoprotein] + sn-glycerol 1-phosphate + H(+) [RHEA:56712]
